A KEGG organism pathway
Organism: Sphingomonas paeninsulae (Prokaryotes > Bacteria > Alphaproteobacteria > Sphingomonas)
Projected from a reference pathway through KEGG orthologs, so not all of it need apply to this organism.

Reactions:
Delta7-Avenasterol => 5-Dehydroavenasterol. Delta7-Avenasterol + 2 Ferrocytochrome b5 + Oxygen + 2 H+ <=> 5-Dehydroavenasterol + 2 Ferricytochrome b5 + 2 H2O (R07486, EC 1.14.19.20). Catalysed by Delta7-sterol 5-desaturase: D3Y57_11060.
Episterol => 5-Dehydroepisterol. Episterol + 2 Ferrocytochrome b5 + Oxygen + 2 H+ <=> 5-Dehydroepisterol + 2 Ferricytochrome b5 + 2 H2O (R07491, EC 1.14.19.20). Catalysed by Delta7-sterol 5-desaturase: D3Y57_11060.
Lathosterol => 7-Dehydrocholesterol. Lathosterol + 2 Ferrocytochrome b5 + Oxygen + 2 H+ <=> 7-Dehydrocholesterol + 2 Ferricytochrome b5 + 2 H2O (R07215, EC 1.14.19.20). Catalysed by Delta7-sterol 5-desaturase: D3Y57_11060.
Episterol => 5,7,24(28)-Ergostatrienol. Episterol + 2 Ferrocytochrome b5 + Oxygen + 2 H+ <=> 5,7,24(28)-Ergostatrienol + 2 Ferricytochrome b5 + 2 H2O (R07505). Catalysed by Delta7-sterol 5-desaturase: D3Y57_11060.

Name of this pathway: Steroid biosynthesis - Sphingomonas paeninsulae
KEGG pathway spha00100
Class: Metabolism > Lipid metabolism
